Glycolysis/gluconeogenesis in Bifidobacterium longum ERR2221409
Subsystem of AGORA2 Bifidobacterium longum ERR2221409, a genome-scale metabolic model of Bifidobacterium longum ERR2221409, version 2.01. It holds 22 reactions and 20 genes.

1. alcohol dehydrogenase (ethanol) (ALCD2x), EC 1.1.1.1, 1.1.1.71
   Ethanol + NAD+ <=> Acetaldehyde + H+ + NADH  (cytosol)
   Genes: ERR2221409.contigs.RAST.CDS.904

2. Aldehyde Dehydrogenase (Acetaldehyde, NAD) (ALDD2x), EC 1.2.1.3, 1.2.1.5
   Acetaldehyde + H2O + NAD+ => Acetate + 2 H+ + NADH  (cytosol)
   Genes: ERR2221409.contigs.RAST.CDS.1894

3. Enolase (ENO), EC 4.2.1.11
   D-Glycerate 2-phosphate <=> H2O + Phosphoenolpyruvate  (cytosol)
   Genes: ERR2221409.contigs.RAST.CDS.1790

4. Pyruvate Kinase (PYK), EC 2.7.1.40
   ADP + H+ + Phosphoenolpyruvate => ATP + Pyruvate  (cytosol)
   Genes: ERR2221409.contigs.RAST.CDS.1757

5. L-Lactate Dehydrogenase (LDH_L), EC 1.1.1.27
   L-lactate + NAD+ <=> H+ + NADH + Pyruvate  (cytosol)
   Genes: ERR2221409.contigs.RAST.CDS.209 or ERR2221409.contigs.RAST.CDS.719

6. aldose 1-epimerase (glucose), reversible (GALM1r), EC 5.1.3.3
   beta D-glucose <=> D-glucose  (cytosol)
   Genes: ERR2221409.contigs.RAST.CDS.298

7. Hexokinase (D-Glucose:ATP) (HEX1), EC 2.7.1.1, 2.7.1.2
   ATP + D-glucose => ADP + D-Glucose 6-phosphate + H+  (cytosol)

8. alpha-D-Glucose 6-phosphate ketol-isomerase (G6PI), EC 5.3.1.9
   D-Glucose 6-phosphate <=> beta-D-glucose 6-phosphate  (cytosol)
   Genes: ERR2221409.contigs.RAST.CDS.1704

9. beta-D-Glucose 6-phosphate ketol-isomerase (G6PI3), EC 5.3.1.9
   beta-D-glucose 6-phosphate <=> D-Fructose 6-phosphate  (cytosol)
   Genes: ERR2221409.contigs.RAST.CDS.1704

10. Phosphofructokinase (PFK), EC 2.7.1.11
   ATP + D-Fructose 6-phosphate => ADP + D-Fructose 1,6-bisphosphate + H+  (cytosol)

11. Fructose-Bisphosphate Aldolase (FBA), EC 4.1.2.13
   D-Fructose 1,6-bisphosphate <=> Dihydroxyacetone phosphate + Glyceraldehyde 3-phosphate  (cytosol)
   Genes: ERR2221409.contigs.RAST.CDS.227

12. Triose-Phosphate Isomerase (TPI), EC 5.3.1.1
   Dihydroxyacetone phosphate <=> Glyceraldehyde 3-phosphate  (cytosol)
   Genes: ERR2221409.contigs.RAST.CDS.207

13. Glyceraldehyde-3-Phosphate Dehydrogenase (GAPD), EC 1.2.1.12, 1.2.1.59
   Glyceraldehyde 3-phosphate + NAD+ + phosphate <=> 3-Phospho-D-glyceroyl phosphate + H+ + NADH  (cytosol)
   Genes: ERR2221409.contigs.RAST.CDS.769

14. Acylphosphatase (ACYP), EC 3.6.1.7
   3-Phospho-D-glyceroyl phosphate + H2O => 3-Phospho-D-glycerate + H+ + phosphate  (cytosol)
   Genes: ERR2221409.contigs.RAST.CDS.705

15. Phosphoglycerate Kinase (PGK), EC 2.7.2.3
   3-Phospho-D-glycerate + ATP <=> 3-Phospho-D-glyceroyl phosphate + ADP  (cytosol)
   Genes: ERR2221409.contigs.RAST.CDS.206

16. Phosphoglycerate Mutase (PGM), EC 5.4.2.1, 5.4.2.11, 5.4.2.12
   D-Glycerate 2-phosphate <=> 3-Phospho-D-glycerate  (cytosol)
   Genes: ERR2221409.contigs.RAST.CDS.981 or ERR2221409.contigs.RAST.CDS.91

17. Glucose-6-Phosphate Isomerase (PGI), EC 5.3.1.9
   D-Glucose 6-phosphate <=> D-Fructose 6-phosphate  (cytosol)
   Genes: ERR2221409.contigs.RAST.CDS.1704

18. Phosphoglucomutase (PGMT), EC 5.4.2.2, 5.4.2.5, 5.4.2.8
   D-Glucose 1-phosphate <=> D-Glucose 6-phosphate  (cytosol)
   Genes: ERR2221409.contigs.RAST.CDS.957 or ERR2221409.contigs.RAST.CDS.1773

19. glucose-1-phosphate adenylyltransferase (GLGC), EC 2.7.7.27
   ATP + D-Glucose 1-phosphate + H+ => ADP alpha-D-glucoside(2-) + Diphosphate  (cytosol)
   Genes: unknown gene and ERR2221409.contigs.RAST.CDS.1275

20. pyruvate dehydrogenase (dihydrolipoamide dehydrogenase) (PDHc), EC 1.8.1.4
   dihydrolipoamide + NAD+ => H+ + lipoamide + NADH  (cytosol)
   Genes: ERR2221409.contigs.RAST.CDS.1841 or ERR2221409.contigs.RAST.CDS.953

21. Phosphofructokinase (PFK_2), EC 2.7.1.11
   ATP + D-Tagatose 6-phosphate => ADP + H+ + D-Tagatose 1,6-biphosphate  (cytosol)

22. D-Glyceraldehyde:NAD+ Oxidoreductase Ec:1.2.1.3 (r0392)
   D-Glyceraldehyde + H2O + NAD+ <=> D-glycerate + 2 H+ + NADH  (cytosol)
   Genes: ERR2221409.contigs.RAST.CDS.1894